A KEGG organism pathway
Organism: Paraburkholderia sprentiae (Prokaryotes > Bacteria > Betaproteobacteria > Paraburkholderia)
The steps and any description are KEGG's general ones. This genome's genes are matched to them by orthology.

Reactions:
  (3S,6R)-6-Isopropenyl-3-methyl-2-oxo-oxepanone => (5R)-6-Hydroxy-5-isopropenyl-2-methylhexanoate. (3S,6R)-6-Isopropenyl-3-methyl-2-oxo-oxepanone + H2O <=> (5R)-6-Hydroxy-5-isopropenyl-2-methylhexanoate (R06391, EC 3.1.1.83). Catalysed by epsilon-lactone hydrolase: BJG93_10875, BJG93_25335.
  (4R,7R)-4-Isopropenyl-7-methyl-2-oxo-oxepanone => (3R)-6-Hydroxy-3-isopropenyl-heptanoate. (4R,7R)-4-Isopropenyl-7-methyl-2-oxo-oxepanone + H2O <=> (3R)-6-Hydroxy-3-isopropenyl-heptanoate (R06390, EC 3.1.1.83). Catalysed by epsilon-lactone hydrolase: BJG93_10875, BJG93_25335.
  Perillyl aldehyde => Perillic acid. Perillyl aldehyde + H2O + NAD+ <=> Perillic acid + NADH + H+ (R06366, EC 1.2.1.3). Catalysed by aldehyde dehydrogenase (NAD+): BJG93_28860, BJG93_18705, BJG93_33745, BJG93_08780.
  (3S,6S)-6-Isopropenyl-3-methyl-2-oxo-oxepanone => (5S)-6-Hydroxy-5-isopropenyl-2-methylhexanoate. (3S,6S)-6-Isopropenyl-3-methyl-2-oxo-oxepanone + H2O <=> (5S)-6-Hydroxy-5-isopropenyl-2-methylhexanoate (R06393, EC 3.1.1.83). Catalysed by epsilon-lactone hydrolase: BJG93_10875, BJG93_25335.
  (4S,7R)-4-Isopropenyl-7-methyl-2-oxo-oxepanone => (3S)-6-Hydroxy-3-isopropenyl-heptanoate. (4S,7R)-4-Isopropenyl-7-methyl-2-oxo-oxepanone + H2O <=> (3S)-6-Hydroxy-3-isopropenyl-heptanoate (R06392, EC 3.1.1.83). Catalysed by epsilon-lactone hydrolase: BJG93_10875, BJG93_25335.

This pathway is Limonene and pinene degradation - Paraburkholderia sprentiae.
KEGG pathway pspw00903
Class: Metabolism > Metabolism of terpenoids and polyketides
